GMP biosynthesis via salvage pathway in Celerinatantimonas diazotrophica

Class: Purine metabolism. Proteins placed by automatic annotation (unreviewed entries).

Sub-pathway: GMP from guanine
Step 1 of 1: hypoxanthine phosphoribosyltransferase (EC 2.4.2.8); xanthine phosphoribosyltransferase (EC 2.4.2.22). Genes: gpt (EV690_0795, A0A4R1K3J7)
  GMP + diphosphate = guanine + 5-phospho-alpha-D-ribose 1-diphosphate [RHEA:25424]
  IMP + diphosphate = hypoxanthine + 5-phospho-alpha-D-ribose 1-diphosphate [RHEA:17973]
  XMP + diphosphate = xanthine + 5-phospho-alpha-D-ribose 1-diphosphate [RHEA:10800]
